Heme O biosynthesis in Martinezella lusitana

Class: Porphyrin-containing compound metabolism. Proteins placed by automatic annotation (unreviewed entries).

Sub-pathway: heme O from protoheme
Step 1 of 1: heme o synthase (EC 2.5.1.141). Genes: ctaB (GA0061101_101451, A0A1C3U3Q1), ctaB (GR212_00330, A0A6L9U199), ctaB (GGD46_000222, A0A7X0MA08)
  heme b + (2E,6E)-farnesyl diphosphate + H2O = Fe(II)-heme o + diphosphate [RHEA:28070]
